3-deoxy-D-manno-octulosonate biosynthesis in Boseongicola aestuarii

Class: Carbohydrate biosynthesis. Proteins placed by automatic annotation (unreviewed entries).

Sub-pathway: 3-deoxy-D-manno-octulosonate from D-ribulose 5-phosphate
Step 2 of 3: 3-deoxy-8-phosphooctulonate synthase (EC 2.5.1.55). Genes: kdsA (BOA8489_01579, A0A238IZP7)
  D-arabinose 5-phosphate + phosphoenolpyruvate + H2O = 3-deoxy-alpha-D-manno-2-octulosonate-8-phosphate + phosphate [RHEA:14053]
